L-homocysteine biosynthesis in Leishmania infantum

Class: Amino-acid biosynthesis. Proteins placed by automatic annotation (unreviewed entries).

Sub-pathway: L-homocysteine from S-adenosyl-L-homocysteine
Step 1 of 1: adenosylhomocysteinase (EC 3.13.2.1). Genes: LINJ_36_4100 (A4ID05)
  S-adenosyl-L-homocysteine + H2O = L-homocysteine + adenosine [RHEA:21708]
